Peptidoglycan biosynthesis in Rhodovulum strictum

Class: Cell wall biogenesis. Proteins placed by automatic annotation (unreviewed entries).

Member: D-alanine--D-alanine ligase (EC 6.3.2.4). Genes: ddl (GH815_10630, A0A844BFS9)
  2 D-alanine + ATP = D-alanyl-D-alanine + ADP + phosphate + H(+) [RHEA:11224]
Member: UDP-N-acetylmuramate dehydrogenase (EC 1.3.1.98). Genes: murB (GH815_10625, A0A844BFY5)
  UDP-N-acetyl-alpha-D-muramate + NADP(+) = UDP-N-acetyl-3-O-(1-carboxyvinyl)-alpha-D-glucosamine + NADPH + H(+) [RHEA:12248]
Member: glutamate racemase (EC 5.1.1.3). Genes: murI (GH815_08925, A0A844B412)
  L-glutamate = D-glutamate [RHEA:12813]
Member: UDP-N-acetylmuramoyl-L-alanine--D-glutamate ligase (EC 6.3.2.9). Genes: murD (GH815_06265, A0A844B4F6)
  UDP-N-acetyl-alpha-D-muramoyl-L-alanine + D-glutamate + ATP = UDP-N-acetyl-alpha-D-muramoyl-L-alanyl-D-glutamate + ADP + phosphate + H(+) [RHEA:16429]
Member: UDP-N-acetylglucosamine 1-carboxyvinyltransferase (EC 2.5.1.7). Genes: murA (GH815_18080, A0A844BK76)
  phosphoenolpyruvate + UDP-N-acetyl-alpha-D-glucosamine = UDP-N-acetyl-3-O-(1-carboxyvinyl)-alpha-D-glucosamine + phosphate [RHEA:18681]
Member: UDP-N-acetylmuramate--L-alanine ligase (EC 6.3.2.8). Genes: murC (GH815_10605, A0A844BAK0)
  UDP-N-acetyl-alpha-D-muramate + L-alanine + ATP = UDP-N-acetyl-alpha-D-muramoyl-L-alanine + ADP + phosphate + H(+) [RHEA:23372]
Member: UDP-N-acetylmuramoyl-L-alanyl-D-glutamate--2,6-diaminopimelate ligase (EC 6.3.2.13). Genes: murE (GH815_06285, A0A844B856)
  UDP-N-acetyl-alpha-D-muramoyl-L-alanyl-D-glutamate + meso-2,6-diaminopimelate + ATP = UDP-N-acetyl-alpha-D-muramoyl-L-alanyl-gamma-D-glutamyl-meso-2,6-diaminopimelate + ADP + phosphate + H(+) [RHEA:23676]
Member: peptidoglycan glycosyltransferase (EC 2.4.99.28). Genes: GH815_15575 (A0A844B9Z3), mtgA (GH815_14790, A0A844BCR2), pbpC (GH815_02855, A0A844BFR0), rodA (GH815_07045, A0A844BH22), GH815_05155 (A0A844BHD5)
  [GlcNAc-(1->4)-Mur2Ac(oyl-L-Ala-gamma-D-Glu-L-Lys-D-Ala-D-Ala)](n)-di-trans,octa-cis-undecaprenyl diphosphate + beta-D-GlcNAc-(1->4)-Mur2Ac(oyl-L-Ala-gamma-D-Glu-L-Lys-D-Ala-D-Ala)-di-trans,octa-cis-undecaprenyl diphosphate = [GlcNAc-(1->4)-Mur2Ac(oyl-L-Ala-gamma-D-Glu-L-Lys-D-Ala-D-Ala)](n+1)-di-trans,octa-cis-undecaprenyl diphosphate + di-trans,octa-cis-undecaprenyl diphosphate + H(+) [RHEA:23708]
Member: UDP-N-acetylmuramoyl-tripeptide--D-alanyl-D-alanine ligase (EC 6.3.2.10). Genes: murF (GH815_06280, A0A844BI02)
  D-alanyl-D-alanine + UDP-N-acetyl-alpha-D-muramoyl-L-alanyl-gamma-D-glutamyl-meso-2,6-diaminopimelate + ATP = UDP-N-acetyl-alpha-D-muramoyl-L-alanyl-gamma-D-glutamyl-meso-2,6-diaminopimeloyl-D-alanyl-D-alanine + ADP + phosphate + H(+) [RHEA:28374]
Member: phospho-N-acetylmuramoyl-pentapeptide-transferase (EC 2.7.8.13). Genes: mraY (GH815_06275, A0A844BHR4)
  UDP-N-acetyl-alpha-D-muramoyl-L-alanyl-gamma-D-glutamyl-meso-2,6-diaminopimeloyl-D-alanyl-D-alanine + di-trans,octa-cis-undecaprenyl phosphate = di-trans,octa-cis-undecaprenyl diphospho-N-acetyl-alpha-D-muramoyl-L-alanyl-D-glutamyl-meso-2,6-diaminopimeloyl-D-alanyl-D-alanine + UMP [RHEA:28386]
Member: undecaprenyldiphospho-muramoylpentapeptide beta-N-acetylglucosaminyltransferase (EC 2.4.1.227). Genes: murG (GH815_10600, A0A844BKG8)
  di-trans,octa-cis-undecaprenyl diphospho-N-acetyl-alpha-D-muramoyl-L-alanyl-D-glutamyl-meso-2,6-diaminopimeloyl-D-alanyl-D-alanine + UDP-N-acetyl-alpha-D-glucosamine = di-trans,octa-cis-undecaprenyl diphospho-[N-acetyl-alpha-D-glucosaminyl-(1->4)]-N-acetyl-alpha-D-muramoyl-L-alanyl-D-glutamyl-meso-2,6-diaminopimeloyl-D-alanyl-D-alanine + UDP + H(+) [RHEA:31227]
Other members. Genes: GH815_05240 (A0A844B3U3), murJ (GH815_00910, A0A844B595), GH815_11940 (A0A844B5Q3), GH815_02515 (A0A844B650), GH815_15050 (A0A844B7Q3), GH815_02390 (A0A844BAY6), GH815_02505 (A0A844BFJ5), murJ (GH815_08060, A0A844BLR5), GH815_15240 (A0A844BQW0)
